Carbohydrate-active enzymes of one genome, by CAZy family (locus or protein name [GenBank protein]).
Glycoside Hydrolases (GH) in 37 proteins; GlycosylTransferases (GT) in 34 proteins; Polysaccharide Lyases (PL) in 2 proteins; Carbohydrate Esterases (CE) in 6 proteins; Carbohydrate-Binding Modules (CBM) in 9 proteins

GH3 (2): GRB31_08470 (NagZ) [QHB55110.1]; GRB31_10500 [QHB55469.1]
GH5 (1): GRB31_13960 [QHB56076.1]
GH6+CBM2 (1): GRB31_15610 [QHB57526.1]
GH13 (2): GRB31_16585 (TreS) [QHB56665.1]; GRB31_16565 (TreY) [QHB56662.1]
GH15 (1): GRB31_06505 [QHB54753.1]
GH23 (4): GRB31_12105 [QHB55761.1]; GRB31_10790 [QHB55521.1]; GRB31_00680 [QHB56211.1]; GRB31_08930 [QHB55195.1]
GH23+CBM50 (1): GRB31_05180 [QHB54516.1]
GH28 (3): GRB31_18440 [QHB56987.1]; GRB31_18720 [QHB57035.1]; GRB31_06280 [QHB56262.1]
GH31 (1): GRB31_08400 [QHB55097.1]
GH32 (1): GRB31_19595 [QHB57179.1]
GH33 (1): GRB31_20360 [QHB57320.1]
GH73 (1): GRB31_21120 (FlgJ) [QHB57448.1]
GH88 (1): GRB31_19000 [QHB57080.1]
GH102 (1): GRB31_12435 [QHB55816.1]
GH103 (1): GRB31_10080 (MltB) [QHB55398.1]
GH135 (1): GRB31_15170 [QHB57522.1]
GH166+CE21 (2): GRB31_13635 [QHB56026.1]; GRB31_09935 [QHB55376.1]
GH186 (3): GRB31_13245 [QHB55958.1]; GRB31_16710 [QHB56688.1]; GRB31_12585 (MdoG) [QHB55846.1]
GH191 (1): GRB31_09795 [QHB55350.1]
GHnc (3): GRB31_12530 [QHB55835.1]; GRB31_18480 [QHB57562.1]; GRB31_06165 (MltG) [QHB54693.1]
GHnc+GH13 (1): GRB31_16590 [QHB56666.1]
GT2 (11): GRB31_02240 [QHB53986.1]; GRB31_21015 [QHB57429.1]; GRB31_21420 (PgaC) [QHB57499.1]; GRB31_07185 [QHB54876.1]; GRB31_10910 [QHB55542.1]; GRB31_11110 [QHB55581.1]; GRB31_10915 [QHB55543.1]; GRB31_09595 [QHB55314.1]; GRB31_12590 (MdoH) [QHB55847.1]; GRB31_09590 [QHB55313.1]; GRB31_09600 [QHB55315.1]
GT4 (4): GRB31_19115 [QHB57095.1]; GRB31_19135 [QHB57099.1]; GRB31_04290 [QHB56247.1]; GRB31_09910 [QHB55372.1]
GT5 (1): GRB31_16595 (GlgA) [QHB56667.1]
GT9 (3): GRB31_02935 (WaaF) [QHB54113.1]; GRB31_10890 (WaaC) [QHB55538.1]; GRB31_17925 (WaaC) [QHB56896.1]
GT19 (1): GRB31_06700 (LpxB) [QHB54788.1]
GT20 (1): GRB31_19810 (OtsA) [QHB57220.1]
GT28 (1): GRB31_12255 (MurG) [QHB55786.1]
GT30 (1): GRB31_10885 [QHB55537.1]
GT32 (1): GRB31_21010 [QHB57428.1]
GT41 (1): GRB31_21455 [QHB57505.1]
GT51 (2): GRB31_12925 [QHB55903.1]; GRB31_11905 (MtgA) [QHB55725.1]
GT83 (2): GRB31_07170 [QHB54873.1]; GRB31_20070 [QHB57264.1]
GT104 (1): GRB31_08460 (EarP) [QHB55108.1]
GT119 (2): GRB31_12260 (FtsW) [QHB55787.1]; GRB31_00550 (RodA) [QHB53682.1]
GT121 (1): GRB31_09605 [QHB55316.1]
GT130 (1): GRB31_20100 [QHB57270.1]
PL3 (1): GRB31_11900 [QHB55724.1]
PLnc (1): GRB31_19120 [QHB57096.1]
CE4 (1): GRB31_09300 (PuuE) [QHB55261.1]
CE4+GH153 (1): GRB31_21425 (PgaB) [QHB57606.1]
CE8 (1): GRB31_14745 [QHB56348.1]
CE11 (1): GRB31_12220 [QHB55780.1]
CBM48+GH13 (2): GRB31_16575 (GlgX) [QHB56663.1]; GRB31_16580 (GlgB) [QHB56664.1]
CBM50 (4): GRB31_00580 [QHB53688.1]; GRB31_07810 [QHB54988.1]; GRB31_08435 [QHB55104.1]; GRB31_09340 (LysM) [QHB55267.1]
CBM63 (1): GRB31_10250 [QHB55425.1]

The entry described above is Ralstonia solanacearum CFBP 8697.